Nicotinate and nicotinamide metabolism - Gallibacterium anatis
KEGG pathway gan00760
Organism: Gallibacterium anatis (Prokaryotes > Bacteria > other Gammaproteobacteria > Gallibacterium)
Projected from a reference pathway through KEGG orthologs, so not all of it need apply to this organism.
Class: Metabolism > Metabolism of cofactors and vitamins

[Reactions]
* Nicotinate D-ribonucleotide <=> Deamino-NAD+. ATP + Nicotinate D-ribonucleotide <=> Diphosphate + Deamino-NAD+ (R03005, EC 2.7.7.1). Catalysed by HTH-type transcriptional regulator, transcriptional repressor of NAD biosynthesis genes: UMN179_01273.
* Succinate semialdehyde => Succinate. Succinate semialdehyde + NAD+ + H2O <=> Succinate + NADH + H+ (R00713, EC 1.2.1.16). Catalysed by succinate-semialdehyde dehydrogenase / glutarate-semialdehyde dehydrogenase: UMN179_01161.
* Succinate semialdehyde => Succinate. Succinate semialdehyde + NADP+ + H2O <=> Succinate + NADPH + H+ (R00714, EC 1.2.1.16, 1.2.1.79). Catalysed by succinate-semialdehyde dehydrogenase / glutarate-semialdehyde dehydrogenase: UMN179_01161.
* Nicotinate D-ribonucleotide => Nicotinate D-ribonucleoside. Nicotinate D-ribonucleotide + H2O <=> Nicotinate D-ribonucleoside + Orthophosphate (R03346, EC 3.1.3.5). Catalysed by 5'/3'-nucleotidase: UMN179_01214; 5'-nucleotidase / UDP-sugar diphosphatase: UMN179_01557.
* Nicotinate D-ribonucleoside <=> Nicotinate. Nicotinate D-ribonucleoside + Orthophosphate <=> Nicotinate + alpha-D-Ribose 1-phosphate + H+ (R02295, EC 2.4.2.1). Catalysed by purine-nucleoside phosphorylase: UMN179_01755.
* Deamino-NAD+ => Nicotinate D-ribonucleotide. Deamino-NAD+ + H2O <=> AMP + Nicotinate D-ribonucleotide (R03004, EC 3.6.1.22, 3.6.1.9). Catalysed by NAD+ diphosphatase: UMN179_00885; nucleoside triphosphate diphosphatase: UMN179_00925.
* NAD+ => Nicotinamide D-ribonucleotide. NAD+ + H2O <=> AMP + Nicotinamide D-ribonucleotide (R00103, EC 3.6.1.22, 3.6.1.9). Catalysed by NAD+ diphosphatase: UMN179_00885; nucleoside triphosphate diphosphatase: UMN179_00925.
* Nicotinamide D-ribonucleotide <=> NAD+. ATP + Nicotinamide D-ribonucleotide <=> Diphosphate + NAD+ (R00137, EC 2.7.7.1). Catalysed by HTH-type transcriptional regulator, transcriptional repressor of NAD biosynthesis genes: UMN179_01273.
* NAD+ => NADP+. ATP + NAD+ <=> ADP + NADP+ (R00104, EC 2.7.1.23). Catalysed by NAD+ kinase: UMN179_02301.
* NAD+ => Nicotinamide. NAD+ + Histone N6-acetyl-L-lysine + H2O <=> Nicotinamide + Histone-L-lysine + O-Acetyl-ADP-ribose + H+ (R10633, EC 2.3.1.286). Catalysed by NAD-dependent protein deacetylase/lipoamidase: UMN179_00588.
* NAD+ => Nicotinamide. NAD+ + Protein N6-acetyl-L-lysine + H2O <=> Nicotinamide + Protein lysine + O-Acetyl-ADP-ribose + H+ (R10634, EC 2.3.1.286). Catalysed by NAD-dependent protein deacetylase/lipoamidase: UMN179_00588.
* NAD+ <=> NADP+. NADPH + NAD+ + H+ <=> NADP+ + NADH + H+ (R13176, EC 7.1.1.1). Catalysed by proton-translocating NAD(P)+ transhydrogenase subunit alpha: UMN179_00509; proton-translocating NAD(P)+ transhydrogenase subunit beta: UMN179_00508.
* Nicotinamide D-ribonucleotide <=> Nicotinamide. Nicotinamide D-ribonucleotide + Diphosphate <=> Nicotinamide + 5-Phospho-alpha-D-ribose 1-diphosphate (R01271, EC 2.4.2.12). Catalysed by nicotinamide phosphoribosyltransferase: UMN179_00708.
* Nicotinamide D-ribonucleotide => Nicotinamide-beta-riboside. Nicotinamide D-ribonucleotide + H2O <=> Nicotinamide-beta-riboside + Orthophosphate (R02323, EC 3.1.3.5). Catalysed by 5'/3'-nucleotidase: UMN179_01214; 5'-nucleotidase / UDP-sugar diphosphatase: UMN179_01557.
* Nicotinamide-beta-riboside <=> Nicotinamide. Nicotinamide-beta-riboside + Orthophosphate <=> Nicotinamide + alpha-D-Ribose 1-phosphate (R02294, EC 2.4.2.1). Catalysed by purine-nucleoside phosphorylase: UMN179_01755.
* Nicotinamide-beta-riboside => Nicotinamide D-ribonucleotide. ATP + Nicotinamide-beta-riboside <=> ADP + Nicotinamide D-ribonucleotide (R02324, EC 2.7.1.22). Catalysed by HTH-type transcriptional regulator, transcriptional repressor of NAD biosynthesis genes: UMN179_01273.
